# Protein homeostasis > proteolysis > serine-type peptidase activities > chloroplast Clp-type protease complex > chaperone component ClpC

Organism: Zea mays
Source: MapMan bin assignment (PLAZA 5.0)

Genes assigned to this bin (3):
- LOC100383416 (uncharacterized LOC100383416)
- LOC100502219 (uncharacterized LOC100502219)
- LOC103641592 (chaperone protein ClpC1, chloroplastic)

Identifier: 19.4.2.9.4
Parent bin: Protein homeostasis > proteolysis > serine-type peptidase activities > chloroplast Clp-type protease complex
